A KEGG organism pathway
Organism: Fibrella aestuarina (Prokaryotes > Bacteria > Bacteroidota > Fibrella)
Genes are placed on KEGG's reference pathway by orthology. The organism may not use every step.

Reactions
Trinitrotoluene => 4-Hydroxylamino-2,6-dinitrotoluene. Trinitrotoluene + 2 NADPH + 2 H+ <=> 4-Hydroxylamino-2,6-dinitrotoluene + 2 NADP+ + H2O (R08014, EC 1.-.-.-). Catalysed by N-ethylmaleimide reductase: FAES_5156.
Trinitrotoluene => 4-Hydroxylamino-2,6-dinitrotoluene. Trinitrotoluene + 2 NADH + 2 H+ <=> 4-Hydroxylamino-2,6-dinitrotoluene + 2 NAD+ + H2O (R08017, EC 1.-.-.-). Catalysed by N-ethylmaleimide reductase: FAES_5156.
Trinitrotoluene => 2-Hydroxylamino-4,6-dinitrotoluene. Trinitrotoluene + 2 NADH + 2 H+ <=> 2-Hydroxylamino-4,6-dinitrotoluene + 2 NAD+ + H2O (R08042, EC 1.-.-.-). Catalysed by N-ethylmaleimide reductase: FAES_5156.

This pathway is Nitrotoluene degradation - Fibrella aestuarina.
KEGG pathway fae00633
Class: Metabolism > Xenobiotics biodegradation and metabolism
